L-lysine biosynthesis via DAP pathway in Sodaliphilus pleomorphus

Class: Amino-acid biosynthesis. Proteins placed by automatic annotation (unreviewed entries).

Sub-pathway: (S)-tetrahydrodipicolinate from L-aspartate
Step 1 of 4: aspartate kinase (EC 2.7.2.4). Genes: FYJ29_01300 (A0A6L5XD34)
  L-aspartate + ATP = 4-phospho-L-aspartate + ADP [RHEA:23776]
Step 2 of 4: aspartate-semialdehyde dehydrogenase (EC 1.2.1.11). Genes: asd (FYJ29_09580, A0A6L5XF78)
  L-aspartate 4-semialdehyde + phosphate + NADP(+) = 4-phospho-L-aspartate + NADPH + H(+) [RHEA:24284]
Step 3 of 4: 4-hydroxy-tetrahydrodipicolinate synthase (EC 4.3.3.7). Genes: dapA (FYJ29_01165, A0A6L5XBI2)
  L-aspartate 4-semialdehyde + pyruvate = (2S,4S)-4-hydroxy-2,3,4,5-tetrahydrodipicolinate + H2O + H(+) [RHEA:34171]

Sub-pathway: DL-2,6-diaminopimelate from LL-2,6-diaminopimelate
Step 1 of 1: diaminopimelate epimerase (EC 5.1.1.7). Genes: dapF (FYJ29_01150, A0A6L5XAW0)
  (2S,6S)-2,6-diaminopimelate = meso-2,6-diaminopimelate [RHEA:15393]

Sub-pathway: L-lysine from DL-2,6-diaminopimelate
Step 1 of 1: diaminopimelate decarboxylase (EC 4.1.1.20). Genes: lysA (FYJ29_01655, A0A6L5XB58)
  meso-2,6-diaminopimelate + H(+) = L-lysine + CO2 [RHEA:15101]
